Organism: Rattus norvegicus (translated from human by orthology)

Regulation collected from pathway and interaction resources:
1. Signalling regulators without a cited paper, each activates [this gene product]: Grip1 [Wang]
2. Fos (Protein c-Fos) induces transcription of [this gene product] [JASPAR, RegNetwork, TRED, TRRUST, DoRothEA confidence A; PMID 15681805]
3. Binding partners, no direction known: A6KSD2 [HINT, HuRI, IntAct; PMID 33961781, 32296183]; [this gene product] [BioGRID, HINT, HuRI; PMID 12021263, 29277459, 32039887, 35410329]

Target: Srr
Identifier: Q76EQ0
Protein name: Serine racemase